Flagellar assembly - Brevundimonas diminuta
KEGG pathway bdm02040
Organism: Brevundimonas diminuta (Prokaryotes > Bacteria > Alphaproteobacteria > Brevundimonas)
Genes are placed on KEGG's reference pathway by orthology. The organism may not use every step.
Class: Cellular Processes > Cell motility

Genes:
  fliE (EQG53_17120): flagellar hook-basal body complex protein FliE [K02408]
  fliF (EQG53_08005): flagellar M-ring protein FliF [K02409]
  fliG (EQG53_08010): flagellar motor switch protein FliG [K02410]
  EQG53_08015: flagellar assembly protein FlbE [K02411]
  fliI (EQG53_07785): flagellar protein export ATPase FliI [K02412; EC 7.4.2.8]
  EQG53_07780: flagellar export protein FliJ [K02413]
  EQG53_15735: flagellar hook-length control protein FliK [K02414]
  EQG53_07395: flagellar basal body protein FliL [K02415]
  fliM (EQG53_07400): flagellar motor switch protein FliM [K02416]
  fliN (EQG53_08815): flagellar motor switch protein FliN [K02417]
  fliN (EQG53_08020): flagellar motor switch protein FliN [K02417]
  EQG53_17135: hypothetical protein [K02418]
  EQG53_10095: hypothetical protein [K02418]
  EQG53_17140: flagellar biosynthesis protein FliP [K02419]
  EQG53_07715: flagellar biosynthesis protein FliQ [K02420]
  fliR (EQG53_07720): flagellar type III secretion system protein FliR [K02421]
  flhA (EQG53_08035): flagellar biosynthesis protein FlhA [K02400]
  flhB (EQG53_07725): flagellar biosynthesis protein FlhB [K02401]
  flgA (EQG53_07380): flagellar basal body P-ring formation protein FlgA [K02386]
  flgB (EQG53_17130): flagellar basal body rod protein FlgB [K02387]
  flgC (EQG53_17125): flagellar basal body rod protein FlgC [K02388]
  EQG53_15740: flagellar hook capping protein [K02389]
  EQG53_15745: flagellar hook protein FlgE [K02390]
  flgF (EQG53_07390): flagellar basal-body rod protein FlgF [K02391]
  flgG (EQG53_07385): flagellar basal-body rod protein FlgG [K02392]
  flgH (EQG53_07375): flagellar basal body L-ring protein FlgH [K02393]
  flgI (EQG53_13535): flagellar basal body P-ring protein FlgI [K02394]
  EQG53_13540: rod-binding protein [K02395]
  flgK (EQG53_15730): flagellar hook-associated protein FlgK [K02396]
  EQG53_15725: hypothetical protein [K02397]
  EQG53_15100: flagellin [K02406]
  EQG53_15110: flagellin [K02406]
  EQG53_15115: flagellin [K02406]
  motA (EQG53_06625): flagellar motor stator protein MotA [K02556]
  EQG53_14140: chemotaxis protein MotB [K02557]
  rpoD (EQG53_00285): RNA polymerase sigma factor RpoD [K03086]
  rpoN (EQG53_06410): RNA polymerase sigma-54 factor [K03092]
  EQG53_08025: sigma-54-dependent Fis family transcriptional regulator [K10943]
